Lipid metabolism > glycerolipid metabolism > triacylglycerol biosynthesis > acyl-CoA:diacylglycerol acyltransferase activities > acyl-CoA:diacylglycerol acyltransferase (DGAT2)
Beta vulgaris subsp. vulgaris, MapMan bin assignment (MapMan store resource 534)

Identifier: 5.2.3.1.2
Parent bin: Lipid metabolism > glycerolipid metabolism > triacylglycerol biosynthesis > acyl-CoA:diacylglycerol acyltransferase activities

Genes assigned to this bin (2):
- bv_031560_trkg
- bv6_139610_srwf
